Methylamine degradation in Streptomonospora nanhaiensis

Class: One-carbon metabolism. Proteins placed by automatic annotation (unreviewed entries).

Other members. Genes: HNR12_001063 (A0A853BJU2)
